Acetoin degradation in Streptomyces corynorhini

Class: Ketone degradation. Proteins placed by automatic annotation (unreviewed entries).

Other members. Genes: DVH02_17930 (A0A370B4V1)
